A KEGG organism pathway
Organism: Myotis lucifugus (little brown bat) (Eukaryotes > Animals > Mammals > Chiroptera)
The steps and any description are KEGG's general ones. This genome's genes are matched to them by orthology.

## Interactions and regulation (reference wiring, genes placed by orthology)
  Key: -> activation, -| inhibition, => induced expression, =| repressed expression, --- binding, -+- dissociation, ..> indirect effect, -/- lost interaction, ... state change.
  TGFB1/TGFB2/TGFB3 -> the complex of TGFBR1 + TGFBR2
  TGFBR1 -> SMAD3 (phosphorylation)
  SMAD3 ... SMAD3
  SMAD3 => CDKN1A
  MAPK9/MAPK8/MAPK10 -> SMAD3 (phosphorylation)
  SMAD3 => MYC
  EGR2/EGR3 => FASLG
  EGR2/EGR3 --- CREBBP/EP300
  NFKB1 -| NFKB1/RELA
  NFKB1/RELA => MMP9; BCL2
  NFKB1/RELA -+- NFKBIA
  FASLG -> FAS
  FAS -> FADD
  FADD -> the complex of CASP8 + CASP10/102434278 [CASP10]
  the complex of CASP8 + CASP10/102434278 [CASP10] -> BID; CASP3
  PIK3CD group (PIK3CD, PIK3CA, PIK3CB, PIK3R3, PIK3R1, PIK3R2, 102419324 [PIK3R1_2_3], 102441522 [PIK3R1_2_3]) -> AKT3/AKT2/102443279 [AKT] (phosphorylation, indirect effect)
  AKT3/AKT2/102443279 [AKT] -> CHUK/IKBKB/IKBKG (phosphorylation)
  AKT3/AKT2/102443279 [AKT] -| BAD (phosphorylation)
  CHUK/IKBKB/IKBKG -> NFKBIA
  102431309 [CASP12] -> CASP3
  TP53 => BAX; FAS; CDKN1A
  CDKN1A -| the complex of CCNE2/CCNE1 + CDK2; the complex of CDK2 + CCNA1/CCNA2
  the complex of CCNE2/CCNE1 + CDK2 -> RB1
  RB1 -+- E2F1/E2F2/E2F3
  BCL2 -| BAX
  APAF1 -> CASP9
  APAF1 --- 102419640 [CYC] group (102419640 [CYC], 102420929 [CYC], 102421025 [CYC], 102422013 [CYC], 102424392 [CYC], 102436841 [CYC])
  CASP9 -> CASP3
  BIRC5/102427260 [BIRC5] -| CASP9; CASP3
  ATP6AP1 --- PRKCA/PRKCB/102419083 [PRKCG]
  CCNE2/CCNE1 -+- RB1
  JAK1 group (JAK1, JAK2, JAK3, TYK2) -> STAT1 group (STAT1, STAT2, STAT4, STAT5A, STAT6, 102424720 [STAT5B]); STAT3 (phosphorylation)
  MAPK9/MAPK8/MAPK10 -> JUN; SMAD4
  NFATC1 group (NFATC1, NFATC2, NFATC3, NFATC4) => TNF
  Calcium cation -> PTK2B
  PTK2B -> SRC
  SRC -> GRB2
  GRB2 -> SOS2/SOS1
  SOS2/SOS1 -> KRAS/NRAS
  KRAS/NRAS -> ARAF/BRAF/RAF1; MAP3K1
  ARAF/BRAF/RAF1 -> MAP2K1/MAP2K2 (phosphorylation)
  MAP2K1/MAP2K2 -> MAPK1/MAPK3 (phosphorylation)
  MAPK1/MAPK3 -> CREB1 group (CREB1, CREB3L1, CREB3L3, CREB3, CREB3L2, CREB3L4, ATF2, ATF4, CREB5, ATF6B) (phosphorylation, indirect effect)
  PRKCA/PRKCB/102419083 [PRKCG] -> ARAF/BRAF/RAF1
  NFKBIA -+- NFKB1/RELA
  the complex of CREB1 group + ATF2 => CXCL8; PCNA
  JUN/FOS => MMP9
  TLR2 -> the complex of MYD88 + TIRAP
  the complex of MYD88 + TIRAP -> the complex of IRAK1 + IRAK4
  the complex of IRAK1 + IRAK4 -> TIRAP
  NFKB1/RELA => TNF; IL6
  IRAK4 -> TLR4; TRAF6
  TLR4 -> 102433809 [TIRP]
  102433809 [TIRP] -> TICAM1
  TICAM1 -> TRAF3
  TRAF3 -> TBK1
  TRAF6 -> TAB1
  TLR3 -> TICAM1
  MAP3K7 -> CHUK/IKBKB/IKBKG; MAP2K1/MAP2K2; MAP2K6; MAP2K4/MAP2K7 (phosphorylation)
  CHUK/IKBKB/IKBKG phosphorylates NFKBIA
  MAP2K6 -> MAPK14/102438914 [P38] (phosphorylation)
  MAPK14/102438914 [P38] -> MAPK9 group (MAPK9, MAPK8, MAPK10, JUN)
  MAP2K1/MAP2K2 -> MAPK14/102438914 [P38]; MAPK9/MAPK8/MAPK10 (phosphorylation)
  MAPK9/MAPK8/MAPK10 -> SRC
  MAPK9/MAPK8/MAPK10 -> MAPK9 group (phosphorylation)
  IFNAR1 -> the complex of STAT1 + STAT2 (phosphorylation, indirect effect)
  the complex of STAT1 + STAT2 => MYD88
  RIGI -> MAVS
  MAVS -> TRAF3
  IFIH1 -> MAVS
  the complex of TBK1 + IKBKE -> IRF3 (phosphorylation)
  IRF3 => IFNB1

## Genes
  PIK3CD (102422649): LOW QUALITY PROTEIN: phosphatidylinositol 4,5-bisphosphate 3-kinase catalytic subunit delta isoform [K00922; EC 2.7.1.153]
  PIK3CA (102433534): phosphatidylinositol 4,5-bisphosphate 3-kinase catalytic subunit alpha isoform isoform X1 [K00922; EC 2.7.1.153]
  PIK3CB (102441064): phosphatidylinositol 4,5-bisphosphate 3-kinase catalytic subunit beta isoform isoform X1 [K00922; EC 2.7.1.153]
  MMP9 (102417294): LOW QUALITY PROTEIN: matrix metalloproteinase-9 [K01403; EC 3.4.24.35]
  APAF1 (102435183): apoptotic protease-activating factor 1 [K02084]
  BAD (102437980): bcl2-associated agonist of cell death [K02158]
  BAX (102417074): apoptosis regulator BAX [K02159]
  BCL2 (102432611): LOW QUALITY PROTEIN: apoptosis regulator Bcl-2 [K02161]
  CASP3 (102438419): caspase-3 isoform X3 [K02187; EC 3.4.22.56]
  CDK2 (102440300): cyclin-dependent kinase 2 isoform X1 [K02206; EC 2.7.11.22]
  FADD (111824600): FAS-associated death domain protein [K02373]
  NFKB1 (102435748): nuclear factor NF-kappa-B p105 subunit isoform X1 [K02580]
  102419324: LOW QUALITY PROTEIN: phosphatidylinositol 3-kinase regulatory subunit beta-like [K02649]
  PIK3R3 (102426106): phosphatidylinositol 3-kinase regulatory subunit gamma [K02649]
  PIK3R1 (102427890): phosphatidylinositol 3-kinase regulatory subunit alpha isoform X2 [K02649]
  PIK3R2 (102429230): phosphatidylinositol 3-kinase regulatory subunit beta [K02649]
  102441522: LOW QUALITY PROTEIN: phosphatidylinositol 3-kinase regulatory subunit beta-like [K02649]
  PRKCA (102438932): protein kinase C alpha type isoform X2 [K02677; EC 2.7.11.13]
  SOS2 (102437531): son of sevenless homolog 2 isoform X1 [K03099]
  SOS1 (102442926): son of sevenless homolog 1 [K03099]
  TNF (102437558): tumor necrosis factor isoform X1 [K03156]
  TRAF3 (102420724): TNF receptor-associated factor 3 isoform X1 [K03174]
  TRAF6 (102436804): TNF receptor-associated factor 6 [K03175; EC 2.3.2.27]
  ATP6AP1 (102441095): V-type proton ATPase subunit S1 [K03662]
  GRB2 (102421027): growth factor receptor-bound protein 2 isoform X1 [K04364]
  BRAF (102435241): LOW QUALITY PROTEIN: serine/threonine-protein kinase B-raf [K04365; EC 2.7.11.1]
  RAF1 (102434453): RAF proto-oncogene serine/threonine-protein kinase isoform X1 [K04366; EC 2.7.11.1]
  MAP2K1 (102417411): dual specificity mitogen-activated protein kinase kinase 1 isoform X2 [K04368; EC 2.7.12.2]
  MAP2K2 (102423748): dual specificity mitogen-activated protein kinase kinase 2 [K04369; EC 2.7.12.2]
  MAPK1 (102417755): mitogen-activated protein kinase 1 [K04371; EC 2.7.11.24]
  MAPK3 (102422236): mitogen-activated protein kinase 3 [K04371; EC 2.7.11.24]
  ATF4 (102429560): cyclic AMP-dependent transcription factor ATF-4 [K04374]
  ELK1 (102419846): ETS domain-containing protein Elk-1 isoform X1 [K04375]
  MYC (102426511): myc proto-oncogene protein [K04377]
  FOS (102417433): proto-oncogene c-Fos [K04379]
  TGFBR2 (102434274): TGF-beta receptor type-2 [K04388; EC 2.7.11.30]
  FASLG (102439228): tumor necrosis factor ligand superfamily member 6 [K04389]
  FAS (102433075): tumor necrosis factor receptor superfamily member 6 [K04390]
  CASP8 (102439369): LOW QUALITY PROTEIN: caspase-8 [K04398; EC 3.4.22.61]
  CASP9 (102428235): caspase-9 isoform X2 [K04399; EC 3.4.22.62]
  102434278: caspase-10-like [K04400; EC 3.4.22.63]
  CASP10 (102439064): caspase-10 [K04400; EC 3.4.22.63]
  TAB1 (102427825): TGF-beta-activated kinase 1 and MAP3K7-binding protein 1 [K04403]
  TAB2 (102439412): TGF-beta-activated kinase 1 and MAP3K7-binding protein 2 isoform X1 [K04404]
  MAP3K1 (102425420): mitogen-activated protein kinase kinase kinase 1 [K04416; EC 2.7.11.25]
  MAP3K7 (102429407): mitogen-activated protein kinase kinase kinase 7 isoform X1 [K04427; EC 2.7.11.25]
  MAP2K4 (102438357): dual specificity mitogen-activated protein kinase kinase 4 [K04430; EC 2.7.12.2]
  MAP2K7 (102429748): dual specificity mitogen-activated protein kinase kinase 7 isoform X1 [K04431; EC 2.7.12.2]
  MAP2K6 (102426303): dual specificity mitogen-activated protein kinase kinase 6 isoform X2 [K04433; EC 2.7.12.2]
  MAPK9 (102418507): mitogen-activated protein kinase 9 isoform X1 [K04440; EC 2.7.11.24]
  MAPK8 (102430582): mitogen-activated protein kinase 8 isoform X1 [K04440; EC 2.7.11.24]
  MAPK10 (102437455): mitogen-activated protein kinase 10 isoform X1 [K04440; EC 2.7.11.24]
  MAPK14 (102437934): mitogen-activated protein kinase 14 isoform X1 [K04441; EC 2.7.11.24]
  102438914: mitogen-activated protein kinase 12 [K04441; EC 2.7.11.24]
  NFATC1 (102428507): nuclear factor of activated T-cells, cytoplasmic 1 [K04446]
  JAK2 (102420466): LOW QUALITY PROTEIN: tyrosine-protein kinase JAK2 [K04447; EC 2.7.10.2]
  JUN (102437415): LOW QUALITY PROTEIN: transcription factor AP-1 [K04448]
  ATF2 (102418405): cyclic AMP-dependent transcription factor ATF-2 isoform X1 [K04450]
  TP53 (102431418): cellular tumor antigen p53 isoform X2 [K04451]
  AKT3 (102439923): RAC-gamma serine/threonine-protein kinase isoform X1 [K04456; EC 2.7.11.1]
  AKT2 (102443221): RAC-beta serine/threonine-protein kinase [K04456; EC 2.7.11.1]
  102443279: leukocyte immunoglobulin-like receptor subfamily A member 6 [K04456; EC 2.7.11.1]
  CHUK (102425603): inhibitor of nuclear factor kappa-B kinase subunit alpha isoform X1 [K04467; EC 2.7.11.10]
  CREBBP (102424403): CREB-binding protein isoform X4 [K04498; EC 2.3.1.48]
  EP300 (102430864): histone acetyltransferase p300 isoform X2 [K04498; EC 2.3.1.48]
  SMAD4 (102419263): mothers against decapentaplegic homolog 4 isoform X1 [K04501]
  TGFBR1 (102433176): TGF-beta receptor type-1 [K04674; EC 2.7.11.30]
  STAT3 (102422489): signal transducer and activator of transcription 3 isoform X1 [K04692]
  BID (102423950): BH3-interacting domain death agonist isoform X2 [K04726]
  MYD88 (102425374): myeloid differentiation primary response protein MyD88 [K04729]
  IRAK1 (102418742): interleukin-1 receptor-associated kinase 1 isoform X1 [K04730; EC 2.7.11.1]
  IRAK4 (102433848): interleukin-1 receptor-associated kinase 4 isoform X3 [K04733; EC 2.7.11.1]
  NFKBIA (102422347): NF-kappa-B inhibitor alpha [K04734]
  RELA (102424236): transcription factor p65 [K04735]
  102431309: caspase 12 [K04741; EC 3.4.22.-]
  PCNA (102418168): proliferating cell nuclear antigen [K04802]
  IFNAR1 (102427197): interferon alpha/beta receptor 1 isoform X1 [K05130]
  TLR3 (102430015): toll-like receptor 3 isoform X1 [K05401]
  TIRAP (102432819): toll/interleukin-1 receptor domain-containing adapter protein isoform X1 [K05403]
  IL6 (102431882): interleukin-6 [K05405]
  102433809: TRIF-related adaptor molecule [K05409]
  TBK1 (102424113): serine/threonine-protein kinase TBK1 isoform X1 [K05410; EC 2.7.11.10]
  IRF3 (102422872): interferon regulatory factor 3 isoform X2 [K05411]
  IFNB1 (102417209): interferon beta [K05415]
  SRC (102430207): proto-oncogene tyrosine-protein kinase Src isoform X1 [K05704; EC 2.7.10.2]
  TICAM1 (102426981): TIR domain-containing adapter molecule 1 [K05842]
  CREB1 (102428529): cyclic AMP-responsive element-binding protein 1 isoform X1 [K05870]
  PTK2B (102442091): protein-tyrosine kinase 2-beta isoform X4 [K05871; EC 2.7.10.2]
  HSPG2 (102429510): LOW QUALITY PROTEIN: basement membrane-specific heparan sulfate proteoglycan core protein [K06255]
  RB1 (102436007): LOW QUALITY PROTEIN: retinoblastoma-associated protein [K06618]
  E2F3 (102422093): transcription factor E2F3 isoform X1 [K06620]
  CDKN1A (102439094): cyclin-dependent kinase inhibitor 1 isoform X2 [K06625]
  CCNE2 (102429544): G1/S-specific cyclin-E2 isoform X1 [K06626]
  CCNE1 (102431579): G1/S-specific cyclin-E1 [K06626]
  CCNA1 (102427709): cyclin-A1 [K06627]
  CCNA2 (102442533): cyclin-A2 [K06627]
  IKBKB (102417312): inhibitor of nuclear factor kappa-B kinase subunit beta isoform X4 [K07209; EC 2.7.11.10]
  IKBKG (102436137): NF-kappa-B essential modulator isoform X3 [K07210]
  IKBKE (102441851): LOW QUALITY PROTEIN: inhibitor of nuclear factor kappa-B kinase subunit epsilon [K07211; EC 2.7.11.10]
  KRAS (102431999): GTPase KRas isoform X1 [K07827]
  NRAS (102430744): GTPase NRas [K07828]
  102427260: baculoviral IAP repeat-containing protein 5-like [K08731]
  BIRC5 (102439527): baculoviral IAP repeat-containing protein 5 [K08731]
  102419640: cytochrome c [K08738]
  102420929: cytochrome c [K08738]
  102421025: cytochrome c [K08738]
  102422013: cytochrome c [K08738]
  102424392: cytochrome c [K08738]
  102436841: cytochrome c [K08738]
  ARAF (102420799): serine/threonine-protein kinase A-Raf [K08845; EC 2.7.11.1]
  CREB5 (102439961): cyclic AMP-responsive element-binding protein 5 isoform X1 [K09047]
  CREB3L1 (102416978): cyclic AMP-responsive element-binding protein 3-like protein 1 isoform X2 [K09048]
  CREB3L3 (102421849): cyclic AMP-responsive element-binding protein 3-like protein 3 isoform X1 [K09048]
  CREB3 (102427186): cyclic AMP-responsive element-binding protein 3 [K09048]
  CREB3L2 (102431250): cyclic AMP-responsive element-binding protein 3-like protein 2 [K09048]
  CREB3L4 (102443216): cyclic AMP-responsive element-binding protein 3-like protein 4 isoform X1 [K09048]
  ATF6B (102428756): cyclic AMP-dependent transcription factor ATF-6 beta [K09049]
  E2F2 (102418995): transcription factor E2F2 [K09389]
  CXCL8 (102428495): interleukin-8 [K10030]
  DDB2 (102422583): DNA damage-binding protein 2 [K10140]
  TLR2 (102424442): toll-like receptor 2 [K10159]
  TLR4 (102437402): toll-like receptor 4 [K10160]
  DDB1 (102432295): LOW QUALITY PROTEIN: DNA damage-binding protein 1 [K10610]
  JAK1 (102442353): tyrosine-protein kinase JAK1 isoform X1 [K11217; EC 2.7.10.2]
  JAK3 (102428976): tyrosine-protein kinase JAK3 [K11218; EC 2.7.10.2]
  TYK2 (102433832): non-receptor tyrosine-protein kinase TYK2 isoform X1 [K11219; EC 2.7.10.2]
  STAT1 (102424662): signal transducer and activator of transcription 1-alpha/beta isoform X1 [K11220]
  STAT2 (102430852): signal transducer and activator of transcription 2 isoform X1 [K11221]
  STAT4 (102424971): signal transducer and activator of transcription 4 [K11222]
  STAT5A (102423996): signal transducer and activator of transcription 5A isoform X1 [K11223]
  102424720: signal transducer and activator of transcription 5B [K11224]
  STAT6 (102419724): signal transducer and activator of transcription 6 isoform X2 [K11225]
  DDX3X (102427440): ATP-dependent RNA helicase DDX3X isoform X1 [K11594; EC 5.6.2.7]
  EGR2 (102418346): early growth response protein 2 [K12496]
  EGR3 (102423219): early growth response protein 3 [K12497]
  RIGI (102439039): probable ATP-dependent RNA helicase DDX58 isoform X1 [K12646; EC 5.6.2.6]
  IFIH1 (102424242): interferon-induced helicase C domain-containing protein 1 [K12647; EC 5.6.2.6]
  MAVS (102440412): mitochondrial antiviral-signaling protein [K12648]
  TGFB1 (102435068): transforming growth factor beta-1 [K13375]
  TGFB2 (102431488): transforming growth factor beta-2 isoform X1 [K13376]
  TGFB3 (102441450): transforming growth factor beta-3 [K13377]
  SLC10A1 (102439544): solute carrier family 10 (sodium/bile acid cotransporter), member 1 [K14341]
  VDAC3 (102441962): voltage-dependent anion-selective channel protein 3 isoform X1 [K15041]
  YWHAZ (102422727): 14-3-3 protein zeta/delta isoform X1 [K16197]
  YWHAQ (102425387): 14-3-3 protein theta [K16197]
  YWHAB (102430844): 14-3-3 protein beta/alpha isoform X4 [K16197]
  NFATC2 (102441857): LOW QUALITY PROTEIN: nuclear factor of activated T-cells, cytoplasmic 2 [K17332]
  NFATC3 (102426111): nuclear factor of activated T-cells, cytoplasmic 3 isoform X1 [K17333]
  NFATC4 (102417139): nuclear factor of activated T-cells, cytoplasmic 4 [K17334]
  E2F1 (102421766): LOW QUALITY PROTEIN: transcription factor E2F1 [K17454]
  PRKCB (102428240): protein kinase C beta type [K19662; EC 2.7.11.13]
  102419083: protein kinase C gamma type-like [K19663; EC 2.7.11.13]
  SMAD3 (102427892): mothers against decapentaplegic homolog 3 isoform X1 [K23605]

This pathway is Hepatitis B - Myotis lucifugus (little brown bat).
KEGG pathway mlf05161
Class: Human Diseases > Infectious disease: viral
